Target: Ppp1r12a
Organism: Mus musculus (translated from human by orthology)
Evidence: text mining, prediction, high-throughput screens or automatic expansion of pathway diagrams; not curated as such by hand
Identifier: Q9DBR7
Protein name: Protein phosphatase 1 regulatory subunit 12A

Text-mined or predicted regulation:
- Efs (Embryonal Fyn-associated substrate) acts on Ppp1r12a [REACH; PMID 26847850, 28749013]
- F2 (Prothrombin) acts on Ppp1r12a [REACH; PMID 11509551, 17651694]
- F2r (Proteinase-activated receptor 1) acts on Ppp1r12a [REACH, Sparser; PMID 19064814, 22326025]
- Rps6ka3 (Ribosomal protein S6 kinase alpha-3) acts on Ppp1r12a [REACH, Sparser; PMID 30377223, 31138649]
- Ca2 (Carbonic anhydrase 2) acts on Ppp1r12a [REACH; PMID 19274524]
- Canx (Calnexin) acts on Ppp1r12a [Sparser; PMID 31138649]
- Chek2 (Serine/threonine-protein kinase Chk2) acts on Ppp1r12a [REACH, Sparser; PMID 31416392]
- Dkk1 (Dickkopf-related protein 1) acts on Ppp1r12a [REACH; PMID 23168335]
- Dynll1 (Dynein light chain 1, cytoplasmic) acts on Ppp1r12a [REACH; PMID 18648664]
- Ednra (Endothelin-1 receptor) acts on Ppp1r12a [REACH; PMID 15475516]
- Ins1 (Insulin-1) acts on Ppp1r12a [REACH, Sparser; PMID 22516431]
- Ins2 (Insulin-2) acts on Ppp1r12a [REACH, Sparser; PMID 22516431]
- Insr (Insulin receptor) acts on Ppp1r12a [NetworKIN; PMID 17570479]
- Nos3 (Nitric oxide synthase 3) acts on Ppp1r12a [Sparser; PMID 28300193]
- Pgf (Placenta growth factor) acts on Ppp1r12a [REACH; PMID 18032393]
- Prkca acts on Ppp1r12a [NetworKIN; PMID 17570479]
- Prkdc (DNA-dependent protein kinase catalytic subunit) acts on Ppp1r12a [NetworKIN; PMID 17570479]
- Prtn3 acts on Ppp1r12a [REACH; PMID 24993595]
- Ptgs2 (Prostaglandin G/H synthase 2) acts on Ppp1r12a [REACH; PMID 25575814]
- Ptk2b (Protein-tyrosine kinase 2-beta) acts on Ppp1r12a [REACH; PMID 25713079]
- Rps6 (Small ribosomal subunit protein eS6) acts on Ppp1r12a [REACH; PMID 31138649]
- Rps6ka1 acts on Ppp1r12a [REACH; PMID 31138649]
- Tfrc (Transferrin receptor protein 1) acts on Ppp1r12a [REACH, Sparser; PMID 31138649]
- Tp53 (Cellular tumor antigen p53) acts on Ppp1r12a [REACH; PMID 24343302]
- Zgpat (Zinc finger CCCH-type with G patch domain-containing protein) acts on Ppp1r12a [Sparser; PMID 25168281]
- Nkx2-5 (Homeobox protein Nkx-2.5) induces transcription of Ppp1r12a [ExTRI; PMID 23168335]
- Transcription factors without a cited paper, each regulates transcription of Ppp1r12a: Arnt, Gabpa, Gata1, Hif1a, Sox11, Sox2 [ReMap, DoRothEA confidence D]; Ctcf, Egr1, Esr1, Ets1, Fos, Gata2, Prdm14, Spi1 [PAZAR, DoRothEA confidence D]; E2f4, Gata3 [HOCOMOCO, PAZAR, DoRothEA confidence C]; Foxa1 [PAZAR, ReMap, DoRothEA confidence B]; Foxp1 [ARACNe-GTEx, PAZAR, ReMap, DoRothEA confidence B]; Ncoa1 [ARACNe-GTEx, ReMap, DoRothEA confidence C]; Srf [ARACNe-GTEx, HOCOMOCO, ReMap, DoRothEA confidence B]; Stat1 [HOCOMOCO, JASPAR, PAZAR, DoRothEA confidence C]
- Phosphorylation at Ser20 by Ptgs2 [REACH; PMID 25575814]
- Phosphorylation at Ser445 by Nuak2 [REACH, Sparser; PMID 29106388, 30446657]
- Phosphorylation at Ser477 by Ins1 [REACH, Sparser; PMID 22516431]; Ins2 [REACH, Sparser; PMID 22516431]
- Phosphorylation at Ser478 by Ins1 [REACH, Sparser; PMID 22516431]; Ins2 [REACH, Sparser; PMID 22516431]
- Phosphorylation at Ser507 by Ppp1r12a [Sparser; PMID 31138649]; Rps6ka3 [REACH; PMID 31138649]; Ins1 [REACH, Sparser; PMID 22516431]; Ins2 [REACH, Sparser; PMID 22516431]; Rps6 [REACH; PMID 31138649]; Tfrc [REACH, Sparser; PMID 31138649]; Rps6ka1 [REACH; PMID 31138649]; Chek2 [REACH, Sparser; PMID 31416392]; Canx [Sparser; PMID 31138649]
- Phosphorylation at Thr596 by F2r [REACH; PMID 22326025]
- Phosphorylation at Thr656 by Prkdc [KEA; PMID 17570479]
- Phosphorylation at Ser666 by Ppp1r12a [REACH, Sparser; PMID 25168281, 33808081]; Rps6ka3 [Sparser; PMID 30377223]; Ins1 [Sparser; PMID 22516431]; Ins2 [Sparser; PMID 22516431]
- Phosphorylation at Ser693 by Rhoa [REACH; PMID 21890627]; Ppp1r12a [Sparser; PMID 17673671]; Ins1 [Sparser; PMID 22516431]; Ins2 [Sparser; PMID 22516431]
- Phosphorylation at Thr694 by Rhoa [REACH; PMID 11068043, 11509551, 12957877, 17127075, 19059306, 19120700, 21890627, 21963716, 25168281, 26664257, 27037223, 27725371, 28074910, 28827520, 28878690, 31138649]; Nuak2 [REACH, Sparser; PMID 18023418, 21911917]; Dapk3 [REACH, Sparser; PMID 23345589, 24712327]; Efs [REACH; PMID 28749013]; Ppp1r12a [REACH; PMID 23308222]; F2 [REACH; PMID 11509551]; Pgf [REACH; PMID 18032393]; Ptk2b [REACH; PMID 25713079]; Ptgs2 [REACH; PMID 25575814]; Ednra [REACH; PMID 15475516]; Tp53 [REACH; PMID 24343302]; Prtn3 [REACH; PMID 24993595]; Zgpat [Sparser; PMID 25168281]; Nos3 [Sparser; PMID 28300193]; Ca2 [REACH; PMID 19274524]
- Phosphorylation at Thr698 by Rhoa [REACH; PMID 11068043, 11509551, 12957877, 17127075, 19059306, 19120700, 21890627, 21963716, 25168281, 26664257, 27037223, 27725371, 28074910, 28827520, 28878690, 31138649]; Nuak2 [REACH, Sparser; PMID 18023418, 21911917]; Dapk3 [REACH, Sparser; PMID 23345589, 24712327]; Efs [REACH; PMID 28749013]; Ppp1r12a [REACH; PMID 23308222]; F2 [REACH; PMID 11509551]; Pgf [REACH; PMID 18032393]; Ptk2b [REACH; PMID 25713079]; Ptgs2 [REACH; PMID 25575814]; Ednra [REACH; PMID 15475516]; Tp53 [REACH; PMID 24343302]; Prtn3 [REACH; PMID 24993595]; Zgpat [Sparser; PMID 25168281]; Nos3 [Sparser; PMID 28300193]; Ca2 [REACH; PMID 19274524]
- Phosphorylation at Thr852 by Rhoa [REACH; PMID 15823093, 20727219, 21071747, 21963716, 27725371, 28278256, 28827520, 28878690, 31138649, 34085177]; Efs [REACH; PMID 26847850, 28749013]; Dkk1 [REACH; PMID 23168335]; Ppp1r12a [REACH; PMID 23308222]; Nuak2 [REACH, Sparser; PMID 18023418]; F2 [REACH; PMID 17651694]; Dynll1 [REACH; PMID 18648664]; Ppp1r14a [REACH; PMID 22723981]; F2r [Sparser; PMID 19064814]; Pgf [REACH; PMID 18032393]; Ptk2b [REACH; PMID 25713079]
- Phosphorylation at Tyr900 by Insr [KEA; PMID 17570479]